[NiFe] hydrogenase maturation in Slackia faecicanis

Class: Protein modification. Proteins placed by automatic annotation (unreviewed entries).

Member. Genes: hypF (DMP07_06360, A0A3N0AEC7)
  C-terminal L-cysteinyl-[HypE protein] + carbamoyl phosphate + ATP + H2O = C-terminal S-carboxamide-L-cysteinyl-[HypE protein] + AMP + phosphate + diphosphate + H(+) [RHEA:55636]
